Iron-sulfur cluster biosynthesis in Ruminococcus flavefaciens 007c

Class: Cofactor biosynthesis. Proteins placed by automatic annotation (unreviewed entries).

Member: cysteine desulfurase (EC 2.8.1.7). Genes: iscS (RF007C_09610, W7UXY2)
  (sulfur carrier)-H + L-cysteine = (sulfur carrier)-SH + L-alanine [RHEA:43892]
